# Cadherin signaling - Merops nubicus (carmine bee-eater)
KEGG pathway mnb04519
Organism: Merops nubicus (carmine bee-eater) (Eukaryotes > Animals > Birds > other Telluraves)
Projected from a reference pathway through KEGG orthologs, so not all of it need apply to this organism.

## Interactions and regulation (reference wiring, genes placed by orthology)
Key: -> activation, -| inhibition, => induced expression, =| repressed expression, --- binding, -+- dissociation, ..> indirect effect, -/- lost interaction, ... state change.
the complex of WASF1 + 103777140 [ABI2] + NCKAP1 + CYFIP1/CYFIP2 -> ARPC5 group (ARPC5, ARPC3, ACTR3B, ACTR2, ARPC2, 103769988 [ARPC1A_B], 103773256 [ACTR3])
ARPC5 group -> 103775609 [ACTB_G1]/103780525 [ACTB_G1]
WNT4 group (WNT4, WNT2, WNT5B, WNT5A, WNT7A, WNT8B, WNT11, WNT9B, WNT9A, 103769895 [WNT3], 103771152 [WNT8]) -> the complex of 103776265 [LRP5_6]/103778772 [LRP5_6] + FZD10 group (FZD10, FZD5, FZD3, FZD7, FZD4, FZD6, 103774603 [FZD9_10], 103777827 [FZD2], 103775330 [FZD1_7])
the complex of 103776265 [LRP5_6]/103778772 [LRP5_6] + FZD10 group -> DVL1/103779406 [DVL]
DVL1/103779406 [DVL] -| the complex of 103778308 [AXIN1] + APC
CDH2 group (CDH2, CDH4, CDH5, CDH7, CDH8, CDH9, CDH11, CDH13, CDH17, CDH26, CDH23, CDH22, 103777177 [CDH6], 103782223 [CDH19]) -+- CTNNB1
CTNNB1 -> CTNNB1 (indirect effect)
CTNNB1 -+- CTNNA1
CTNNB1 -> the complex of LEF1/103774896 [TCF7L2] + CREBBP/EP300
CTNNA1 -| CHUK/IKBKB
CHUK/IKBKB phosphorylates NFKBIA
NFKBIA -+- NFKB1
VAV2 -> CDC42; RAC1/RAC2/103771344 [RAC3]
RHOA/103773600 [RHOA] -> ROCK2
ROCK2 -> CHUK/IKBKB (indirect effect)
the complex of PCDHAC1/103778044 [PCDHA] + 103775615 [PCDHB] + 103769526 [PCDHGC]/103778576 [PCDHGC] -| 103782464 [PTK2]
103769526 [PCDHGC]/103778576 [PCDHGC] -> 103778308 [AXIN1] (indirect effect)
103778308 [AXIN1] -> the complex of APC + 103780238 [CSNK1A]
103769526 [PCDHGC]/103778576 [PCDHGC] -| CTNNB1
RAC1/RAC2/103771344 [RAC3] -> WASF1
CDH2 group --- CTNNB1
CDH2 group -> EGFR; MET; FLT4/KDR; IGF1R; PDGFRA/PDGFRB
CTNNB1 --- CTNNA1
CTNNA1 --- 103775609 [ACTB_G1]/103780525 [ACTB_G1]; AFDN group (AFDN, LIMA1, TJP1, VCL, 103780497 [ACTN1_4])
CTNNA1 -> the complex of WWC1 + NF2/103774384 [NF2]
AFDN group --- 103775609 [ACTB_G1]/103780525 [ACTB_G1]
ARHGAP35 -| RHOA/103773600 [RHOA]
WWC1 -> the complex of LATS1/LATS2 + 103771665 [MOB1]
the complex of LATS1/LATS2 + 103771665 [MOB1] -| the complex of TEAD4/103773825 [TEAD]/103778852 [TEAD] + WWTR1 (phosphorylation)
NF2/103774384 [NF2] -> the complex of SAV1 + 103768224 [STK3]
the complex of SAV1 + 103768224 [STK3] -> LATS1/LATS2 (phosphorylation)
PCDH9 group (PCDH9, PCDH1, PCDH20, 103773440 [PCDHD1], 103777203 [PCDHD1]) -| PPP1CC/103771834 [PPP1C]; CTNNB1
PCDH8 group (PCDH8, PCDH12, PCDH17, PCDH18, 103769503 [PCDH12_17_18]) -> the complex of APC + 103780238 [CSNK1A] (indirect effect)
PCDH8 group -> 103771812 [TAO]
PCDH8 group --- CDH2/CDH11
103771812 [TAO] -> 103769299 [MAP2K3] (phosphorylation)
103769299 [MAP2K3] -> MAPK13 group (MAPK13, MAPK11, MAPK12, MAPK14) (phosphorylation)
MAPK13 group -> the complex of CDH2 + PCDH8 group + 103771812 [TAO]
EGFR -> RRAS2 group (RRAS2, MRAS, KRAS, NRAS, 103769106 [HRAS], 103776418 [HRAS]) (indirect effect)
RRAS2 group -> RAF1
RAF1 -> MAP2K1/MAP2K2 (phosphorylation)
MAP2K1/MAP2K2 -> MAPK1 (phosphorylation)
PCDH8 group --- CDH2; the complex of WASF1 + 103777140 [ABI2] + NCKAP1 + CYFIP1/CYFIP2
the complex of WASF1 + 103777140 [ABI2] + NCKAP1 + CYFIP1/CYFIP2 -> ARPC5 group
103775609 [ACTB_G1]/103780525 [ACTB_G1] -> CDH2; GABRR1 group (GABRR1, GABRA4, GABRA2, GABRA5, GABRA1, GABRA3, GABRA6, GABRD, GABRP, 103775874 [GABRB], 103781772 [GABRB], 103777617 [GABRE], 103773183 [GABRG], 103777163 [GABRG], 103768882 [GABRP], 103776731 [GABRQ]) (indirect effect)
PCDH8 group --- GABRR1 group
ERBIN -| SHOC2/103779709 [SHOC2]
SHOC2/103779709 [SHOC2] -> RRAS2 group
PKP1 -| the complex of YWHAZ group (YWHAZ, YWHAB, YWHAQ, YWHAE, YWHAH, YWHAG) + WWTR1
PKP2 -> WWTR1 (indirect effect)
103768880 [PCDH15] --- CDH23
CDH23 --- USH1C/USH1G
USH1C/USH1G --- MYO1E group (MYO1E, MYO1B, MYO1C, MYO1H, 103775118 [MYO7A])
CDH23 --- 103768880 [PCDH15]
103768880 [PCDH15] --- the complex of LHFPL6/LHFPL2 + TMIE + TMC2 group (TMC2, TMC6, TMC7, TMC3, TMC5, TMC1) + CIB2
WNT4 group -> the complex of 103776265 [LRP5_6]/103778772 [LRP5_6] + FZD10 group
the complex of 103776265 [LRP5_6]/103778772 [LRP5_6] + FZD10 group -> CTNNB1 (indirect effect)
CTNNB1 -> the complex of LEF1/103774896 [TCF7L2] + CREBBP/EP300
DSG2 --- the complex of PKP1/PKP2 + DSP
DSG2 -> GJA1; SCN3B/SCN2B/103770491 [SCN5A] (indirect effect)
the complex of PKP1/PKP2 + DSP --- KRT20 group (KRT20, KRT80, DES, VIM, 103771934 [KRT1], 103771935 [KRT1], 103771936 [KRT1], 103771937 [KRT1], 103775779 [KRT1], 103776937 [KRT1], 103777847 [KRT1], 103777848 [KRT1], 103777849 [KRT1], 103767948 [KRT2], 103767950 [KRT2], 103772047 [KRT2], 103772905 [KRT2], 103775337 [KRT2], 103775590 [KRT2], 103775591 [KRT2], 103778205 [KRT2], 103780935 [KRT2], 103780936 [KRT2])
FAT4 --- the complex of MPDZ + PALS1
FAT1/FAT2 --- NCKAP1 group (NCKAP1, CYFIP1, CYFIP2, WASF1, 103777140 [ABI2]); EVL/ENAH
103768841 [VANGL] -> PRICKLE1/103771526 [PRICKLE]
RHOA/103773600 [RHOA] -> MAPK8/MAPK9/103775121 [JNK] (indirect effect)
WNT5B/WNT5A/WNT11 -> FZD10 group
FZD10 group -> the complex of DVL1/103779406 [DVL] + ANKRD6
the complex of DVL1/103779406 [DVL] + ANKRD6 -> RAC1/RAC2/103771344 [RAC3] (indirect effect)
RAC1/RAC2/103771344 [RAC3] -> MAPK8/MAPK9/103775121 [JNK] (indirect effect)

## Genes
CDH2 (103782451): cadherin-2 [K06736]
CDH4 (103773179): cadherin-4 [K06797]
CDH5 (103780672): cadherin-5 [K06533]
103777177: cadherin-6 [K06798]
CDH7 (103774422): cadherin-7 [K06799]
CDH8 (103771195): cadherin-8 [K06800]
CDH9 (103769088): cadherin-9 [K06801]
CDH11 (103773402): cadherin-11 [K06803]
CDH13 (103777342): cadherin-13 [K06808]
CDH17 (103780304): cadherin-17 [K06811]
103782223: cadherin-19-like [K06806]
CDH22 (103775676): cadherin-22 [K06812]
CDH23 (103768438): cadherin-23 [K06813]
CDH26 (103781282): cadherin-like protein 26 [K22658]
VAV2 (103771343): guanine nucleotide exchange factor VAV2 [K05730]
CDC42 (103778941): cell division control protein 42 homolog [K04393]
RAC1 (103773950): ras-related C3 botulinum toxin substrate 1 [K04392]
RAC2 (103778948): ras-related C3 botulinum toxin substrate 2 isoform X1 [K07860]
103771344: ras-related C3 botulinum toxin substrate 3 [K07861]
103773600: rho-related GTP-binding protein RhoC-like [K04513]
RHOA (103776231): transforming protein RhoA [K04513]
ROCK2 (103781637): rho-associated protein kinase 2 [K17388; EC 2.7.11.39]
CTNNB1 (103782140): catenin beta-1 [K02105]
WNT2 (103780532): protein Wnt-2 [K00182]
103769895: proto-oncogene Wnt-3 [K00312]
WNT4 (103778181): protein Wnt-4 [K00408]
WNT5B (103772917): protein Wnt-5b [K00444]
WNT5A (103773360): protein Wnt-5a [K00444]
WNT7A (103776401): protein Wnt-7a [K00572]
WNT8B (103771117): protein Wnt-8b [K00714]
103771152: protein Wnt-8c [K00714]
WNT9B (103770161): protein Wnt-9b [K01064]
WNT9A (103777423): protein Wnt-9a [K01064]
WNT11 (103776228): protein Wnt-11 [K01384]
103777827: frizzled-2 [K02235]
FZD3 (103780361): frizzled-3 [K02329]
FZD4 (103768107): frizzled-4 [K02354]
FZD5 (103776595): frizzled-5 [K02375]
FZD6 (103767979): LOW QUALITY PROTEIN: frizzled-6 [K02376]
FZD7 (103769214): LOW QUALITY PROTEIN: frizzled-7 [K02432]
103775330: LOW QUALITY PROTEIN: frizzled-1-like [K02432]
103774603: frizzled-9 [K02842]
FZD10 (103782359): frizzled-10 [K02842]
103776265: low-density lipoprotein receptor-related protein 6 [K03068]
103778772: low-density lipoprotein receptor-related protein 5 [K03068]
DVL1 (103770681): segment polarity protein dishevelled homolog DVL-1 [K02353]
103779406: segment polarity protein dishevelled homolog DVL-3 [K02353]
103778308: axin-1 [K02157]
APC (103772641): adenomatous polyposis coli protein [K02085]
103774896: transcription factor 7-like 2 [K04491]
LEF1 (103777011): LOW QUALITY PROTEIN: lymphoid enhancer-binding factor 1 [K04492]
CREBBP (103769267): CREB-binding protein [K04498; EC 2.3.1.48]
EP300 (103771025): histone acetyltransferase p300 [K04498; EC 2.3.1.48]
CTNNA1 (103775463): catenin alpha-1 [K05691]
CHUK (103769846): inhibitor of nuclear factor kappa-B kinase subunit alpha [K04467; EC 2.7.11.10]
IKBKB (103775251): inhibitor of nuclear factor kappa-B kinase subunit beta [K07209; EC 2.7.11.10]
NFKBIA (103781159): NF-kappa-B inhibitor alpha [K04734]
NFKB1 (103773517): nuclear factor NF-kappa-B p105 subunit [K02580]
WWC1 (103778671): protein KIBRA [K16685]
103774384: merlin-like [K16684]
NF2 (103777639): merlin [K16684]
103771665: MOB kinase activator 1B [K06685]
LATS1 (103773338): serine/threonine-protein kinase LATS1 [K08791; EC 2.7.11.1]
LATS2 (103775120): serine/threonine-protein kinase LATS2 [K08791; EC 2.7.11.1]
103768224: serine/threonine-protein kinase 3 [K04412]
SAV1 (103771528): protein salvador homolog 1 [K16686]
WWTR1 (103777458): WW domain-containing transcription regulator protein 1 [K16820]
103773825: transcriptional enhancer factor TEF-1-like [K09448]
TEAD4 (103776883): transcriptional enhancer factor TEF-3 [K09448]
103778852: LOW QUALITY PROTEIN: transcriptional enhancer factor TEF-5-like [K09448]
103775609: actin, cytoplasmic 1 isoform X1 [K05692]
103780525: actin, cytoplasmic type 5-like [K05692]
AFDN (103775722): afadin [K05702]
LIMA1 (103772295): LOW QUALITY PROTEIN: LIM domain and actin-binding protein 1 [K23026]
TJP1 (103768182): LOW QUALITY PROTEIN: tight junction protein ZO-1 [K05701]
VCL (103782604): vinculin [K05700]
103780497: alpha-actinin-1 [K05699]
ARHGAP35 (103775302): LOW QUALITY PROTEIN: rho GTPase-activating protein 35 [K05732]
EGFR (103773796): epidermal growth factor receptor [K04361; EC 2.7.10.1]
MET (103770113): hepatocyte growth factor receptor [K05099; EC 2.7.10.1]
KDR (103774619): vascular endothelial growth factor receptor 2 [K05098; EC 2.7.10.1]
FLT4 (103768234): vascular endothelial growth factor receptor 3 [K05097; EC 2.7.10.1]
IGF1R (103776523): insulin-like growth factor 1 receptor [K05087; EC 2.7.10.1]
PDGFRA (103778913): platelet-derived growth factor receptor alpha [K04363; EC 2.7.10.1]
PDGFRB (103776410): platelet-derived growth factor receptor beta [K05089; EC 2.7.10.1]
103769106: LOW QUALITY PROTEIN: GTPase HRas-like [K02833]
103776418: GTPase HRas [K02833]
KRAS (103782490): GTPase KRas isoform X1 [K07827]
NRAS (103781606): GTPase NRas [K07828]
MRAS (103768398): ras-related protein M-Ras [K07831]
RRAS2 (103776961): ras-related protein R-Ras2 [K07830]
RAF1 (103770485): RAF proto-oncogene serine/threonine-protein kinase isoform X1 [K04366; EC 2.7.11.1]
MAP2K1 (103778610): dual specificity mitogen-activated protein kinase kinase 1 [K04368; EC 2.7.12.2]
MAP2K2 (103769043): dual specificity mitogen-activated protein kinase kinase 2 [K04369; EC 2.7.12.2]
MAPK1 (103773038): mitogen-activated protein kinase 1 [K04371; EC 2.7.11.24]
ERBIN (103780201): LOW QUALITY PROTEIN: protein LAP2 [K12796]
SHOC2 (103772704): leucine-rich repeat protein SHOC-2 [K19613]
103779709: leucine-rich repeat protein SHOC-2-like [K19613]
YWHAZ (103768462): 14-3-3 protein zeta/delta [K16197]
YWHAB (103772794): 14-3-3 protein beta/alpha [K16197]
YWHAQ (103773424): 14-3-3 protein theta [K16197]
YWHAE (103773167): 14-3-3 protein epsilon [K06630]
YWHAH (103775686): 14-3-3 protein eta [K16198]
YWHAG (103781378): 14-3-3 protein gamma [K16198]
DSG2 (103779152): desmoglein-2 [K07597]
PKP1 (103781346): plakophilin-1 [K10387]
PKP2 (103768584): plakophilin-2 [K12642]
DSP (103768092): desmoplakin [K10381]
103771934: keratin, type I cytoskeletal 13-like [K07604]
103771935: keratin, type I cytoskeletal 19-like [K07604]
103771936: keratin, type I cytoskeletal 13-like [K07604]
103771937: keratin, type I cytoskeletal 9-like [K07604]
KRT20 (103775778): keratin, type I cytoskeletal 20 [K07604]
103775779: LOW QUALITY PROTEIN: keratin, type I cytoskeletal 12-like [K07604]
103776937: keratin, type I cytoskeletal 13-like [K07604]
103777847: keratin, type I cytoskeletal 19-like [K07604]
103777848: keratin, type I cytoskeletal 15-like [K07604]
103777849: LOW QUALITY PROTEIN: keratin, type I cytoskeletal 23-like [K07604]
103767948: keratin, type II cytoskeletal 5-like [K07605]
103767950: keratin, type II cytoskeletal 6A-like [K07605]
103772047: keratin, type II cytoskeletal 5-like [K07605]
103772905: keratin, type II cytoskeletal cochleal-like [K07605]
103775337: keratin, type II cytoskeletal 6B-like [K07605]
103775590: keratin, type II cytoskeletal 4-like [K07605]
103775591: keratin, type II cytoskeletal 73-like [K07605]
KRT80 (103778003): keratin, type II cytoskeletal 80 [K07605]
103778205: keratin, type II cuticular Hb4-like [K07605]
103780935: keratin, type II cytoskeletal 4-like [K07605]
103780936: keratin, type II cytoskeletal 6B-like [K07605]
DES (103778637): desmin [K07610]
VIM (103779500): vimentin [K07606]
GJA1 (103770505): gap junction alpha-1 protein [K07372]
103770491: sodium channel protein type 5 subunit alpha-like [K04838]
SCN2B (103773257): sodium channel subunit beta-2 [K04846]
SCN3B (103782278): sodium channel subunit beta-3 [K04847]
PCDHAC1 (103767851): protocadherin alpha-C1 [K16493]
103778044: LOW QUALITY PROTEIN: protocadherin alpha-C2-like [K16493]
103769526: protocadherin gamma-C5-like [K16497]
103778576: LOW QUALITY PROTEIN: uncharacterized protein LOC103778576 [K16497]
103775615: protocadherin beta-7-like [K16494]
NCKAP1 (103779786): nck-associated protein 1 [K05750]
103777140: abl interactor 2 [K05751]
CYFIP1 (103775933): cytoplasmic FMR1-interacting protein 1 isoform X1 [K05749]
CYFIP2 (103776602): cytoplasmic FMR1-interacting protein 2 [K05749]
WASF1 (103769327): wiskott-Aldrich syndrome protein family member 1 [K05753]
ACTR2 (103768209): actin-related protein 2 [K17260]
103773256: actin-related protein 3 [K18584]
ACTR3B (103774331): actin-related protein 3B [K18584]
103769988: actin-related protein 2/3 complex subunit 1A [K05757]
ARPC2 (103776071): actin-related protein 2/3 complex subunit 2 [K05758]
ARPC3 (103780838): actin-related protein 2/3 complex subunit 3 [K05756]
ARPC5 (103775103): actin-related protein 2/3 complex subunit 5 [K05754]
103782464: focal adhesion kinase 1 [K05725; EC 2.7.10.2]
103780238: casein kinase I isoform alpha [K08957; EC 2.7.11.1]
ADAM10 (103773044): disintegrin and metalloproteinase domain-containing protein 10 [K06704; EC 3.4.24.81]
PSEN1 (103770591): LOW QUALITY PROTEIN: presenilin-1 [K04505; EC 3.4.23.-]
PSEN2 (103772536): presenilin-2 [K04522; EC 3.4.23.-]
NCSTN (103780884): nicastrin [K06171]
APH1A (103769083): gamma-secretase subunit APH-1A [K06172]
PCDH9 (103768093): LOW QUALITY PROTEIN: protocadherin-9 [K16498]
PCDH1 (103772923): protocadherin-1 [K16498]
PCDH20 (103772996): protocadherin-20 [K16498]
103773440: protocadherin-11 X-linked-like [K16498]
103777203: LOW QUALITY PROTEIN: protocadherin-7-like [K16498]
PCDH8 (103777459): protocadherin-8 [K16499, K28835]
103769503: protocadherin-10-like [K16499, K28836]
PCDH12 (103768635): protocadherin-12 [K16499]
PCDH17 (103772676): protocadherin-17 [K16499]
PCDH18 (103776781): protocadherin-18 isoform X1 [K16499]
103771834: serine/threonine-protein phosphatase PP1-beta catalytic subunit [K06269; EC 3.1.3.16]
PPP1CC (103778907): serine/threonine-protein phosphatase PP1-gamma catalytic subunit [K06269; EC 3.1.3.16]
103771812: LOW QUALITY PROTEIN: serine/threonine-protein kinase TAO1-like [K04429; EC 2.7.11.1]
103769299: dual specificity mitogen-activated protein kinase kinase 3 [K04432; EC 2.7.12.2]
MAPK13 (103770767): mitogen-activated protein kinase 13 isoform X1 [K04441; EC 2.7.11.24]
MAPK11 (103773410): mitogen-activated protein kinase 11 [K04441; EC 2.7.11.24]
MAPK12 (103773811): mitogen-activated protein kinase 12 [K04441; EC 2.7.11.24]
MAPK14 (103780956): mitogen-activated protein kinase 14 [K04441; EC 2.7.11.24]
GABRA4 (103771872): gamma-aminobutyric acid receptor subunit alpha-4 [K05175]
GABRA2 (103774520): gamma-aminobutyric acid receptor subunit alpha-2 [K05175]
GABRA5 (103779141): gamma-aminobutyric acid receptor subunit alpha-5 [K05175]
GABRA1 (103779694): gamma-aminobutyric acid receptor subunit alpha-1 [K05175]
GABRA3 (103780837): gamma-aminobutyric acid receptor subunit alpha-3 [K05175]
GABRA6 (103780843): gamma-aminobutyric acid receptor subunit alpha-6 [K05175]
103775874: gamma-aminobutyric acid receptor subunit beta-3 isoform X1 [K05181]
103781772: gamma-aminobutyric acid receptor subunit beta-1-like [K05181]
GABRD (103782592): gamma-aminobutyric acid receptor subunit delta [K05184]
103777617: gamma-aminobutyric acid receptor subunit gamma-4 [K05185]
103773183: gamma-aminobutyric acid receptor subunit gamma-2 [K05186]
103777163: gamma-aminobutyric acid receptor subunit gamma-1-like [K05186]
103768882: gamma-aminobutyric acid receptor subunit pi-like [K05189]
GABRP (103771000): gamma-aminobutyric acid receptor subunit pi [K05189]
103776731: gamma-aminobutyric acid receptor subunit beta-4 isoform X1 [K05192]
GABRR1 (103778437): gamma-aminobutyric acid receptor subunit rho-1 isoform X1 [K05190]
103768880: LOW QUALITY PROTEIN: protocadherin-15-like [K16500]
USH1C (103771548): harmonin [K21877]
USH1G (103781834): Usher syndrome type-1G protein [K21878]
103775118: unconventional myosin-VIIa [K10359]
MYO1E (103769413): unconventional myosin-Ie [K10356]
MYO1B (103769740): unconventional myosin-Ib isoform X1 [K10356]
MYO1C (103773169): unconventional myosin-Ic [K10356]
MYO1H (103781287): unconventional myosin-Ih [K10356]
LHFPL6 (103776156): lipoma HMGIC fusion partner [K23893]
LHFPL2 (103781281): lipoma HMGIC fusion partner-like 2 protein [K23893]
TMIE (103781684): transmembrane inner ear expressed protein [K23907]
TMC2 (103768944): transmembrane channel-like protein 2 [K21988]
TMC6 (103769915): transmembrane channel-like protein 6 [K21988]
TMC7 (103774535): transmembrane channel-like protein 7 [K21988]
TMC3 (103775512): transmembrane channel-like protein 3 [K21988]
TMC5 (103781561): transmembrane channel-like protein 5 [K21988]
TMC1 (103781818): transmembrane channel-like protein 1 [K21988]
CIB2 (103779310): calcium and integrin-binding family member 2 [K23837]
FAT4 (103771389): protocadherin Fat 4 [K16669]
MPDZ (103777321): multiple PDZ domain protein [K06095]
PALS1 (103768222): MAGUK p55 subfamily member 5 [K06091]
FAT1 (103781692): protocadherin Fat 1 isoform X1 [K16506]
ENAH (103776029): protein enabled homolog [K05746]
EVL (103774322): ena/VASP-like protein [K23487]
FAT2 (103770509): protocadherin Fat 2 [K16506, K28839]
103768841: vang-like protein 1 [K04510]
103771526: LOW QUALITY PROTEIN: prickle-like protein 2 [K04511]
PRICKLE1 (103773530): prickle-like protein 1 [K04511]
ANKRD6 (103774333): ankyrin repeat domain-containing protein 6 isoform X1 [K21435]
MAPK8 (103772180): mitogen-activated protein kinase 8 isoform X1 [K04440; EC 2.7.11.24]
103775121: mitogen-activated protein kinase 10 [K04440; EC 2.7.11.24]
MAPK9 (103779642): LOW QUALITY PROTEIN: mitogen-activated protein kinase 9 [K04440; EC 2.7.11.24]
